Purine nucleoside salvage in Sutterella wadsworthensis 2_1_59BFAA

Class: Purine metabolism. Proteins placed by automatic annotation (unreviewed entries).

Member: purine-nucleoside phosphorylase (EC 2.4.2.1). Genes: HMPREF9465_01622 (K1JT88)
  a purine D-ribonucleoside + phosphate = a purine nucleobase + alpha-D-ribose 1-phosphate [RHEA:19805]
